ascorbate glutathione cycle

Organism: Panicum hallii
Source: PhalliiCyc enzyme list, placed on PMN pathways by enzyme name (computationally predicted pathway/genome database)

Reactions in order:
1. dehydroascorbate + 2 glutathione => L-ascorbate + glutathione disulfide (EC 1.8.5.1; 1.8.5.1-RXN)
   enzyme: dehydroascorbate reductase, encoded by Pahal.3G096200, Pahal.3G452400, Pahal.5G213700, Pahal.3G146200, Pahal.8G250300, Pahal.2G407800, Pahal.3G452200, Pahal.3G452600, Pahal.4G267200
   follows step 4
2. 2 L-ascorbate + hydrogen peroxide + 2 H+ => 2 monodehydroascorbate radical + 2 H2O (EC 1.11.1.11; RXN-3521)
   enzyme: L-ascorbate peroxidase, encoded by Pahal.3G048100, Pahal.7G153500, Pahal.1G265300, Pahal.9G505800, Pahal.6G296100, Pahal.6G265000, Pahal.7G279000, Pahal.7G065600, Pahal.2G500600
   follows step 3
3. H+ + 2 monodehydroascorbate radical + NADPH => 2 L-ascorbate + NADP+ + 2 H+ (EC 1.6.5; RXN-3522)
   no enzyme is linked to this step in the database
4. 2 monodehydroascorbate radical => L-ascorbate + dehydroascorbate + 2 H+ (RXN-3523; spontaneous)
   follows step 2

Genes (18): Pahal.3G096200, Pahal.3G452400, Pahal.5G213700, Pahal.3G146200, Pahal.8G250300, Pahal.2G407800, Pahal.3G452200, Pahal.3G452600, Pahal.4G267200, Pahal.3G048100, Pahal.7G153500, Pahal.1G265300, Pahal.9G505800, Pahal.6G296100, Pahal.6G265000, Pahal.7G279000, Pahal.7G065600, Pahal.2G500600

Identifier: PWY-2261
Synonyms: hydrogen peroxide detoxification
Pathway class: Reactive Oxygen Species Degradation
Evidence in the reference record: computational

Summary (from the reference record of this pathway):
Many metabolic processes, including respiration, photosynthetic electron transport and oxidation of glycolate in photorespiration, generate active oxygen species such as singleton oxygen and hydrogen peroxide. The toxic singleton oxygen and hydrogen peroxide can damage membrane lipids and certain enzymes and thus interrupt the cell function. The ascorbate-glutathione cycle scavenges hydrogen peroxide. In this cycle, ascorbate and glutathione are not consumed. They transfer reducing power from NADPH and reduce hydrogen peroxide to H2O. Hydrogen peroxide is reduced to H2O by ascorbate peroxidase using ascorbate, which generates monodehydroascorbate. Monodehydroascorbate is a radical. It can be reduced to ascorbate by monodehydroascorbate reductase. If not reduced rapidly, monodehydroascorbate is disproportionated into ascorbate and dehydroascorbate. Dehydroascorbate is reduced to ascorbate by dehydroascorbate reductase using reduced glutathione as the reducing agent. Oxidized glutathione is in-turn reduced by glutathione reductase using NADPH. The ascorbate-glutathione cycle presents in at least four different subcellular locations including the cytosol, chloroplast, mitochondrion and peroxisome. Studies of the Arabidopsis enzymes of the pathway show that the same set of enzymes, including ascorbate peroxidase, monodehydroascorbate reductase and glutathione reductase, are dual targeted to chloroplast and mitochondrion[PMID 12954611].
